# Chrm2
Organism: Mus musculus (translated from human by orthology)
Identifier: Q9ERZ4
Protein name: Muscarinic acetylcholine receptor M2

Regulation collected from pathway and interaction resources:
- Grk2 (G protein-coupled receptor kinase 2) inhibits Chrm2 [Cui2007, PhosphoSite, Wang, iPTMnet, phosphoELM; PMID 8119296, 9162044]
- Grk5 (G protein-coupled receptor kinase 5) acts on Chrm2 [HPRD, PhosphoPoint, PhosphoSite, phosphoELM; PMID 8288567]
- Signalling regulators without a cited paper, each activates Chrm2: Chat [HPMR, Wang]; Fgfr3 [Cui2007, Wang]
- Signalling regulators without a cited paper, each acts on Chrm2: Grk1, Grk3, Grk4, Grk6, Mknk2 [PhosphoSite, phosphoELM]
- Phosphorylation at Ser232 by Grk2 [PhosphoSite, phosphoELM]; Grk3 [PhosphoSite, phosphoELM]; Grk4 [PhosphoSite, phosphoELM]; Grk5 [PhosphoSite, phosphoELM]; Grk6 [PhosphoSite, phosphoELM]; Grk1 [PhosphoSite, phosphoELM]; Mknk2 [PhosphoSite, phosphoELM]
- Phosphorylation at Ser234 by Grk2 [PhosphoSite, phosphoELM]; Grk3 [PhosphoSite, phosphoELM]; Grk4 [PhosphoSite, phosphoELM]; Grk5 [PhosphoSite, phosphoELM]; Grk6 [PhosphoSite, phosphoELM]; Grk1 [PhosphoSite, phosphoELM]; Mknk2 [PhosphoSite, phosphoELM]
- Phosphorylation at Thr271 by Grk2 [PhosphoSite, phosphoELM]; Grk3 [PhosphoSite, phosphoELM]; Grk4 [PhosphoSite, phosphoELM]; Grk5 [PhosphoSite, phosphoELM]; Grk6 [PhosphoSite, phosphoELM]; Grk1 [PhosphoSite, phosphoELM]; Mknk2 [PhosphoSite, phosphoELM]
- Phosphorylation at Ser282 by Grk2 [PhosphoSite, phosphoELM]; Grk3 [PhosphoSite, phosphoELM]; Grk4 [PhosphoSite, phosphoELM]; Grk5 [PhosphoSite, phosphoELM]; Grk6 [PhosphoSite, phosphoELM]; Grk1 [PhosphoSite, phosphoELM]; Mknk2 [PhosphoSite, phosphoELM]
- Phosphorylation at Ser283 by Grk2 [PhosphoSite, phosphoELM]; Grk3 [PhosphoSite, phosphoELM]; Grk4 [PhosphoSite, phosphoELM]; Grk5 [PhosphoSite, phosphoELM]; Grk6 [PhosphoSite, phosphoELM]; Grk1 [PhosphoSite, phosphoELM]; Mknk2 [PhosphoSite, phosphoELM]
- Phosphorylation at Ser286 by Grk2 [PhosphoSite, phosphoELM]; Grk3 [PhosphoSite, phosphoELM]; Grk4 [PhosphoSite, phosphoELM]; Grk5 [PhosphoSite, phosphoELM]; Grk6 [PhosphoSite, phosphoELM]; Grk1 [PhosphoSite, phosphoELM]; Mknk2 [PhosphoSite, phosphoELM]
- Phosphorylation at Thr287 by Grk2 [PhosphoSite, phosphoELM]; Grk3 [PhosphoSite, phosphoELM]; Grk4 [PhosphoSite, phosphoELM]; Grk5 [PhosphoSite, phosphoELM]; Grk6 [PhosphoSite, phosphoELM]; Grk1 [PhosphoSite, phosphoELM]; Mknk2 [PhosphoSite, phosphoELM]
- Phosphorylation at Ser288 by Grk2 [PhosphoSite, phosphoELM]; Grk3 [PhosphoSite, phosphoELM]; Grk4 [PhosphoSite, phosphoELM]; Grk5 [PhosphoSite, phosphoELM]; Grk6 [PhosphoSite, phosphoELM]; Grk1 [PhosphoSite, phosphoELM]; Mknk2 [PhosphoSite, phosphoELM]
- Phosphorylation at Ser290 by Grk2 [PhosphoSite, phosphoELM]; Grk3 [PhosphoSite, phosphoELM]; Grk4 [PhosphoSite, phosphoELM]; Grk5 [PhosphoSite, phosphoELM]; Grk6 [PhosphoSite, phosphoELM]; Grk1 [PhosphoSite, phosphoELM]; Mknk2 [PhosphoSite, phosphoELM]
- Phosphorylation at Ser294 by Grk2 [PhosphoSite, phosphoELM]; Grk3 [PhosphoSite, phosphoELM]; Grk4 [PhosphoSite, phosphoELM]; Grk5 [PhosphoSite, phosphoELM]; Grk6 [PhosphoSite, phosphoELM]; Grk1 [PhosphoSite, phosphoELM]; Mknk2 [PhosphoSite, phosphoELM]
- Phosphorylation at Thr302 by Grk2 [PhosphoSite, phosphoELM]; Grk3 [PhosphoSite, phosphoELM]; Grk4 [PhosphoSite, phosphoELM]; Grk5 [PhosphoSite, phosphoELM]; Grk6 [PhosphoSite, phosphoELM]; Grk1 [PhosphoSite, phosphoELM]; Mknk2 [PhosphoSite, phosphoELM]
- Phosphorylation at Thr307 by Grk2 [PhosphoSite, phosphoELM]; Grk3 [PhosphoSite, phosphoELM]; Grk4 [PhosphoSite, phosphoELM]; Grk5 [PhosphoSite, phosphoELM]; Grk6 [PhosphoSite, phosphoELM]; Grk1 [PhosphoSite, phosphoELM]; Mknk2 [PhosphoSite, phosphoELM]
- Phosphorylation at Ser309 by Grk2 [PhosphoSite, phosphoELM]; Grk3 [PhosphoSite, phosphoELM]; Grk4 [PhosphoSite, phosphoELM]; Grk5 [PhosphoSite, phosphoELM]; Grk6 [PhosphoSite, phosphoELM]; Grk1 [PhosphoSite, phosphoELM]; Mknk2 [PhosphoSite, phosphoELM]
- Phosphorylation at Thr310 by Grk2 [PhosphoSite, phosphoELM]; Grk3 [PhosphoSite, phosphoELM]; Grk4 [PhosphoSite, phosphoELM]; Grk5 [PhosphoSite, phosphoELM]; Grk6 [PhosphoSite, phosphoELM]; Grk1 [PhosphoSite, phosphoELM]; Mknk2 [PhosphoSite, phosphoELM]
- Phosphorylation at Ser311 by Grk2 [PhosphoSite, phosphoELM]; Grk3 [PhosphoSite, phosphoELM]; Grk4 [PhosphoSite, phosphoELM]; Grk5 [PhosphoSite, phosphoELM]; Grk6 [PhosphoSite, phosphoELM]; Grk1 [PhosphoSite, phosphoELM]; Mknk2 [PhosphoSite, phosphoELM]
- Binding partners, no direction known: Chrm2 [HINT, HPRD; PMID 15255931, 28298427]; Rgs2 [CA1, Cui2007, Wang; PMID 9736641]